Organism: Davidia involucrata
Source: MapMan bin assignment (PLAZA 5.0)

Genes assigned to this bin (2):
- Dinv29588
- Dinv38243

MapMan bin: Protein homeostasis > ubiquitin-proteasome system > 26S proteasome > 19S regulatory particle > non-ATPase components > regulatory component RPN2
Identifier: 19.2.5.2.2.2
Parent bin: Protein homeostasis > ubiquitin-proteasome system > 26S proteasome > 19S regulatory particle > non-ATPase components
